One subsystem of Hypericibacter-adhaerens (paromita98/RECONSTRUCTION-OF-GENOME-SCALE-METABOLIC-MODEL), a genome-scale metabolic model of Hypericibacter adhaerens: 3 reactions and 5 genes.

- ATP + L-Glutamate + Methanamine => Phosphate + H+ + ADP + N5-Methyl-L-glutamine in the cytosol. L-Glutamate:methylamine ligase (ADP-forming) (EC 6.3.4.12), encoded by NZ_CP042582_1_1988058_1989326.
- H2O + N5-Methyl-L-glutamine => NH3 + N-Methyl-L-glutamate in the cytosol. N-methyl-L-glutamate synthase (EC 2.1.1.21), encoded by (NZ_CP042582_1_1976068_1977336 or NZ_CP042582_1_1986589_1987908) and NZ_CP042582_1_1984976_1985866 and NZ_CP042582_1_1985884_1986561.
- L-Glutamate + Methanamine <=> NH3 + N-Methyl-L-glutamate in the cytosol. Methylamine:L-glutamate N-methyltransferase (EC 2.1.1.21), encoded by (NZ_CP042582_1_1976068_1977336 or NZ_CP042582_1_1986589_1987908) and NZ_CP042582_1_1984976_1985866 and NZ_CP042582_1_1985884_1986561.

Genes: NZ_CP042582_1_1988058_1989326, NZ_CP042582_1_1976068_1977336, NZ_CP042582_1_1986589_1987908, NZ_CP042582_1_1984976_1985866, NZ_CP042582_1_1985884_1986561

Subsystem: methylamine degradation II